Regulon: PK08595.1 targets
Species: Cannabis sativa
Database: PlantRegMap
Method: promoter scan with the factor's binding motif, no further support

Genes with the motif in their promoter (1442):
PK27070.1_161 PK02040.2_2 PK10608.1_5 PK11965.1_2 PK01605.3 PK17524.1_2 PK03536.2 PK27070.1_593 PK03090.1 PK20032.1_2 PK10545.1_2 PK20738.1_2 PK18305.1_2 PK27220.1 PK02999.1_2 PK01181.2 PK27591.1_2 PK06614.4_41 PK10923.1 PK08796.1 PK17136.1 PK06407.1_4 PK14513.2_2 PK02796.1_2 PK11453.1
PK04728.2 PK03306.1_2 PK03300.1_5 PK29822.1 PK02470.1_2 PK05464.1 PK28509.1_3 PK15360.1_2 PK18180.1 PK19736.1_3 PK02040.2 PK00260.1_90 PK17367.1_5 PK06059.1 PK01138.1_3 PK01131.1 PK06536.1_9 PK04708.1_2 PK24685.1 PK21601.1_2 PK05751.2 PK21556.1 PK04701.1 PK12792.2 PK12404.1_8
PK19230.1_5 PK27070.1_522 PK24899.1_2 PK07329.1_2 PK24101.1 PK01605.2 PK02845.1 PK14398.1_2 PK12560.1 PK05555.6 PK17078.1 PK04243.1 PK25337.1_3 PK27695.1 PK18056.1_2 PK14616.1 PK05659.1 PK26879.2 PK20780.1 PK07288.1_2 PK10654.1_3 PK06741.1_3 PK01388.12 PK14953.1_3 PK23579.1
PK27615.1_2 PK01773.3_3 PK19260.1_2 PK01528.1 PK07811.1_3 PK26915.1_2 PK02790.2 PK28221.1 PK01468.1_6 PK27930.1_2 PK24035.1 PK15297.1 PK04206.1 PK18564.1 PK06759.1_3 PK17888.1_2 PK22266.1 PK04702.1_12 PK16186.1 PK09900.2_2 PK00260.1_73 PK16266.1_2 PK17707.1_37 PK25797.1_2 PK25587.1
PK14911.1_3 PK13584.1_2 PK24700.1_2 PK24632.1 PK20418.1_2 PK00616.1_4 PK00260.1_173 PK07938.4 PK10774.2 PK03564.1 PK19736.1_2 PK02303.1_2 PK11945.2 PK24073.1_6 PK00260.1_37 PK26856.1 PK13788.1 PK00262.1 PK16090.1_2 PK20871.2_3 PK21643.1_4 PK15536.1 PK04090.2_2 PK19255.3 PK09917.1_2
PK07249.1_2 PK05566.2 PK00394.2_2 PK16881.1 PK14953.1_2 PK23979.1 PK15629.3_3 PK26994.1_2 PK14294.1_2 PK20326.1 PK13766.1_2 PK09844.4 PK03108.1 PK28689.1_2 PK00260.1_171 PK26747.1 PK16043.1 PK16299.1_41 PK05203.2 PK04029.1 PK08819.1_2 PK24522.1 PK11147.1_3 PK13742.1 PK07222.2
PK02134.1 PK24759.1 PK06536.1_11 PK10208.1 PK20418.1 PK13878.1 PK21799.1_2 PK13404.1 PK17829.1 PK26339.1 PK01656.2_3 PK23138.1 PK05264.1_3 PK12059.1_2 PK20494.1_2 PK00260.1_178 PK13255.1 PK00040.1 PK22202.1 PK15895.1 PK14173.1 PK17927.2 PK12179.2 PK28538.1 PK23640.1_5
PK17582.1_4 PK15460.1_2 PK16299.1_89 PK27070.1_325 PK27564.1 PK15958.1 PK16888.3 PK19496.1_4 PK17493.1_4 PK25857.1_2 PK06048.3 PK02496.1_3 PK20340.2 PK00260.1_2 PK05990.1 PK18734.1_2 PK02984.1 PK05260.1_2 PK26499.1_2 PK29545.1 PK00283.1 PK05871.1_8 PK16981.1 PK14650.1_3 PK00260.1_36
PK19359.1 PK19210.1 PK12261.2 PK03466.1 PK08837.2 PK13158.1_2 PK10819.1 PK22956.1 PK14726.3 PK23785.1_2 PK12781.2 PK08837.1 PK08290.1_3 PK16164.1_2 PK00260.1_102 PK02249.2 PK08420.1_2 PK03227.1 PK12885.1_2 PK27070.1_365 PK22346.1_2 PK19859.2_3 PK06494.1 PK07071.1_2 PK08929.1_2
PK19673.2 PK19703.1_3 PK10689.1 PK04695.1_4 PK05927.1 PK00260.1_50 PK03822.1 PK20073.1 PK08203.1_2 PK22454.1_2 PK10545.1_3 PK00900.1_2 PK02987.4_187 PK27070.1_477 PK01656.2_2 PK28486.1_2 PK02496.4_2 PK17360.1 PK02367.1_2 PK06407.2_2 PK08475.1 PK13844.1_2 PK07681.1 PK27070.1_189 PK11213.1_5
PK22030.1_6 PK20375.1 PK23519.1 PK27792.1_2 PK27070.1_333 PK00186.4 PK22110.1 PK27070.1_572 PK10620.34_2 PK00476.1 PK24059.1 PK00394.1 PK13864.1_2 PK26144.1_3 PK02985.1_5 PK11495.2 PK10198.1_4 PK18838.1_3 PK06835.1_3 PK09917.1 PK25867.1 PK27070.1_367 PK23283.1 PK03791.2 PK18838.1_2
PK13471.1_3 PK18532.2_2 PK05649.1_2 PK24101.2 PK11940.2 PK22986.1_4 PK20375.1_2 PK01023.14_156 PK00260.1_25 PK00260.1_148 PK16713.2_2 PK19434.1_2 PK27194.1_3 PK14975.3 PK02496.2 PK00995.2 PK11902.1_6 PK01751.1_2 PK08373.1 PK01773.1_4 PK27070.1_106 PK16250.2_23 PK18485.1 PK06142.1 PK11468.2
PK20128.1_8 PK00260.1_152 PK13070.2 PK03239.3_3 PK21658.1 PK27070.1_377 PK07110.1 PK16457.2_3 PK16173.1 PK09664.1_3 PK02932.1_5 PK19851.1_2 PK07859.1 PK25539.1_2 PK17862.1_2 PK02153.1 PK25352.1 PK00260.1_183 PK15821.1_2 PK14470.3 PK17599.1_2 PK04531.2 PK01194.1_4 PK25720.1_3 PK03281.1
PK21592.1 PK21476.1 PK23861.1 PK05278.3 PK08007.1 PK28340.1 PK15991.1 PK02496.7 PK05682.2 PK01455.1_2 PK16221.1 PK27070.1_199 PK04472.1 PK01633.1_3 PK07237.1_2 PK25243.1_2 PK20137.1 PK11776.1_2 PK00749.1 PK22481.1_4 PK22870.1_3 PK18938.1 PK04279.1_2 PK11945.3 PK03090.1_3
PK01896.1_2 PK03811.1_2 PK11843.3_2 PK00755.2_2 PK00260.1_113 PK26204.1 PK06387.1_4 PK17156.1 PK07040.1_4 PK00813.1 PK00260.1_26 PK23087.2 PK28447.1 PK20998.1 PK27070.1_401 PK29520.1 PK04642.1_3 PK26563.1_2 PK19485.1 PK07681.1_2 PK15951.1 PK27070.1_309 PK20973.1_2 PK07811.2 PK18471.1_2
PK27070.1_328 PK21904.1 PK02601.1 PK18399.1_3 PK11846.1_3 PK25941.1 PK01169.1_2 PK24865.1_2 PK04068.1_4 PK12310.1 PK25677.1 PK07492.1 PK29660.1_2 PK01255.1_2 PK27180.1 PK18249.1_5 PK13070.1 PK09276.1_2 PK02764.1 PK00260.1_46 PK21123.3 PK02850.1_2 PK05997.2 PK10222.1_2 PK23632.1
PK04374.2_2 PK19199.1 PK29351.1 PK27070.1_531 PK07811.3 PK26275.1 PK22870.1_4 PK02980.1_2 PK29780.1_2 PK24404.1_2 PK19447.1_2 PK28213.1 PK11882.2 PK01098.2 PK28926.1 PK14188.1 PK18547.1_4 PK06536.1 PK21976.1_5 PK17535.1 PK10222.1 PK05912.1_2 PK11089.1_3 PK25686.3 PK10713.1
PK07811.3_2 PK26493.1 PK02987.4_296 PK08920.1 PK28689.1 PK20550.1 PK24650.1_4 PK14625.1_3 PK02358.1_2 PK13158.1 PK24231.1_2 PK01303.2_2 PK09981.1 PK27070.1_254 PK22986.1_7 PK24133.1 PK27070.1_63 PK02576.1 PK01468.2 PK01383.1 PK19151.1 PK05121.2 PK13801.1 PK20349.1 PK08509.1
PK11942.1_2 PK00260.1_6 PK21365.1 PK12627.1_2 PK17888.2_2 PK19260.1 PK19701.1 PK02598.1_4 PK27070.1_502 PK00260.1_186 PK17994.1_3 PK12603.1_2 PK23409.1_3 PK03239.2_3 PK00260.1_54 PK03469.2_7 PK03530.1_2 PK00260.1_94 PK07751.2 PK24758.1_2 PK05053.3 PK17214.3_2 PK23286.2_2 PK17542.1_4 PK04918.1_4
PK27070.1_60 PK00260.1_136 PK13009.1 PK21636.1 PK27607.1_3 PK10757.2 PK00136.5 PK03018.1 PK06536.1_2 PK04029.2 PK01023.11 PK06835.2 PK15327.1 PK29545.1_2 PK01303.1_5 PK26383.1 PK06691.1 PK10340.1 PK27070.1_250 PK07542.2 PK05075.1_3 PK05646.2 PK01468.2_2 PK24633.1_3 PK05094.3_5
PK17832.1_4 PK17458.2 PK28486.1 PK15991.3 PK27070.1_67 PK05897.1 PK00702.18 PK15787.1_2 PK29518.1_2 PK01751.1 PK07951.1_4 PK17369.1_2 PK02798.1_2 PK22677.1 PK14571.1 PK03450.2_3 PK29146.1 PK08581.1 PK27070.1_69 PK19737.1 PK08420.2_2 PK01795.4 PK17580.1_3 PK23270.1_2 PK09085.1_2
PK16416.1 PK06524.1 PK10240.1 PK00966.2_3 PK03107.6_2 PK13914.3 PK10673.1 PK11484.1 PK18958.1_2 PK00260.1_135 PK00260.1_62 PK13963.1 PK10712.26 PK05606.1 PK08174.1_2 PK11626.1_2 PK07271.1_2 PK07375.1 PK14451.2 PK14137.1_2 PK11173.1_2 PK19412.1 PK15785.1 PK11562.3 PK02850.1
PK27070.1_341 PK12855.3 PK27070.1_258 PK05075.1_2 PK10899.1_3 PK12132.11 PK08373.2 PK08371.1_2 PK20292.1 PK22986.1_3 PK03791.1 PK16428.1_2 PK27373.1_2 PK24522.1_2 PK27070.1_58 PK01467.2_2 PK22040.1 PK01239.1_4 PK11843.5_2 PK10602.1_2 PK02461.1_2 PK06691.2 PK12535.1 PK18109.1 PK22986.1_2
PK27213.1 PK00819.1_2 PK05444.2 PK24073.1_5 PK29261.1_3 PK10135.1_2 PK15210.1_2 PK16136.1 PK25797.1 PK14209.1 PK11540.1 PK14797.2 PK11924.1_2 PK00260.1_156 PK02840.2 PK19985.1_9 PK13668.1 PK03541.3_2 PK29311.1_2 PK12083.1 PK10774.2_2 PK12688.1_2 PK23241.1_7 PK04614.1 PK20617.1_4
PK05568.1 PK17962.1_5 PK17888.1_4 PK02040.2_3 PK09363.1 PK18532.1_2 PK00260.1_105 PK25626.1 PK23665.2 PK08475.1_2 PK12426.1_2 PK04437.1_22 PK15629.1_2 PK20128.5_3 PK11584.1 PK19949.1 PK21351.2 PK10767.1_5 PK00260.1_122 PK27963.1_2 PK00966.1_3 PK03017.1 PK29734.1 PK01468.1_4 PK17016.1_3
PK03174.1 PK06366.1 PK00260.1_22 PK06049.1_2 PK07767.1_4 PK12364.2 PK21155.2 PK27981.1 PK00562.1_2 PK15580.1 PK15287.1_2 PK05447.1 PK07592.1_4 PK17767.1 PK26856.1_2 PK02249.3 PK00260.1_16 PK25282.1 PK15134.1 PK09778.1_4 PK00260.1_24 PK17978.1_2 PK06400.1 PK12462.1 PK11234.1_2
PK05362.1 PK16350.1 PK15582.2_4 PK18532.2 PK25337.1_4 PK06665.1 PK22311.1 PK27070.1_267 PK14911.1_4 PK07767.2_4 PK15821.1_3 PK23924.1 PK13581.1_4 PK00565.1_4 PK20128.1_4 PK16930.1 PK03239.2_4 PK11468.2_2 PK01896.1 PK10953.1_3 PK28592.1 PK05555.6_2 PK00260.1_133 PK08269.1_4 PK27070.1_444
PK12059.2 PK08781.1_4 PK13948.1_2 PK27070.1_127 PK00260.1 PK04642.2_3 PK01375.1 PK01790.1_4 PK27070.1_483 PK14421.1_2 PK04695.3 PK18243.1 PK03107.3_3 PK08246.3 PK18390.1_2 PK02671.1_2 PK15997.1 PK15329.1_3 PK16708.3_2 PK03239.1_4 PK25956.1_2 PK06988.1 PK02222.1 PK15197.1_3 PK08819.1
PK03862.1_4 PK26246.1 PK05444.1_2 PK13682.1 PK27607.1_2 PK00616.1_3 PK16800.1 PK17493.1_5 PK14126.1 PK20830.1_2 PK27314.1_2 PK04637.1_5 PK06752.3_3 PK10271.2_2 PK00995.1 PK27273.1_2 PK06703.1_2 PK13634.2 PK01656.1_2 PK17846.3 PK01303.1_3 PK25856.1 PK14177.2 PK00260.1_11 PK27070.1_404
PK09057.1_2 PK22292.1 PK02677.2_33 PK06773.1_2 PK21750.1_4 PK02363.1 PK00260.1_108 PK00394.2 PK11228.2 PK27070.1_234 PK00984.3 PK13228.1 PK27070.1_241 PK26189.1 PK01131.1_2 PK04822.1 PK00260.1_166 PK02133.6 PK27070.1_308 PK24645.1 PK10040.1_4 PK09121.2 PK05444.1 PK19624.1 PK10767.3_2
PK27070.1_218 PK08204.1 PK27405.1 PK08723.1_3 PK14953.1 PK06623.1 PK12910.1 PK00260.1_168 PK11842.1_3 PK19144.1 PK07664.1 PK02506.1_3 PK27070.1_438 PK04384.1_4 PK06726.1_4 PK27673.1 PK22271.1_3 PK21196.1_3 PK00728.1 PK20238.1 PK04029.2_3 PK17026.3_2 PK04899.2_2 PK07014.2_2 PK01343.2_2
PK12404.1_5 PK17524.1_3 PK07058.1 PK10083.1_2 PK05447.1_3 PK04783.2 PK12931.1_2 PK20340.1 PK02987.2_249 PK19434.1_3 PK27005.1_4 PK03366.1 PK00260.1_150 PK07222.2_2 PK02020.1_4 PK18054.1 PK03573.1 PK06912.1_2 PK06407.2 PK20871.1_2 PK14520.1_2 PK02987.2_251 PK28816.1 PK08677.2 PK01023.9_3
PK02987.4_292 PK19021.1 PK12141.1 PK18829.1 PK00755.2 PK15244.1_2 PK26754.1 PK02334.1 PK23160.1 PK07542.2_3 PK27070.1_636 PK05171.1_2 PK13788.2 PK09952.3_3 PK22308.1_4 PK00651.1 PK14696.1_3 PK27891.1_2 PK00202.5 PK26144.1_5 PK22296.1_4 PK11178.1 PK06387.1_5 PK15547.2 PK05315.1
PK12301.1_5 PK09603.1 PK07040.1_8 PK02825.1_2 PK18670.1 PK06988.2 PK16299.1_262 PK22986.1 PK22989.1 PK07767.2_3 PK01955.1 PK02999.1_3 PK00260.1_125 PK14177.2_2 PK21591.1 PK13634.2_2 PK08762.1_2 PK05927.1_2 PK10083.3_2 PK01029.1 PK08197.3 PK02409.1 PK22348.1 PK00260.1_60 PK01990.1
PK12462.2 PK01994.2_2 PK04929.3 PK07664.1_2 PK13471.1_2 PK20717.4_4 PK21601.1 PK17825.2 PK20485.1_2 PK08554.1_2 PK00990.1 PK07515.1 PK00260.1_182 PK14421.1 PK12255.4 PK05917.1 PK04236.1_2 PK17149.1 PK23812.1 PK17924.1_5 PK27070.1_235 PK11121.1_2 PK16572.1_2 PK00702.3 PK09394.1
PK13846.1_2 PK08796.1_2 PK16081.1 PK04256.5_4 PK23707.1 PK04997.1_2 PK10140.1 PK17314.1_2 PK23531.1_2 PK03306.1 PK06536.1_20 PK09251.1_3 PK00260.1_162 PK11940.1 PK17502.1_4 PK09947.1_4 PK05362.3 PK08722.1 PK14581.1_2 PK05613.2 PK20128.5_2 PK13588.1 PK16708.2_2 PK03469.3_5 PK00260.1_61
PK04020.3 PK01609.1 PK24435.1_2 PK01773.3_2 PK00394.1_2 PK20860.1 PK01239.1_3 PK11054.1 PK07375.1_4 PK26563.1 PK14813.1 PK06271.1 PK23530.1 PK03239.3_4 PK02774.1_3 PK00260.1_120 PK19962.1 PK23200.1 PK13868.1_2 PK21648.1_2 PK01417.1_5 PK02999.2 PK20349.1_2 PK00260.1_103 PK00260.1_8
PK03201.1_2 PK29113.1 PK02397.1_2 PK11902.2_5 PK01773.2_3 PK03108.2_2 PK09778.1_3 PK18838.1_4 PK26865.1 PK11303.1 PK00296.1_2 PK20595.1 PK21750.1_2 PK09841.3_2 PK10436.1 PK02787.1_8 PK28661.1 PK02455.1 PK17016.1_2 PK22315.2_2 PK14706.1 PK25626.1_2 PK00657.1 PK01860.1 PK08452.1
PK13863.1 PK02455.1_4 PK15811.1_2 PK15238.1_4 PK14513.1 PK00938.1 PK27070.1_382 PK06988.3 PK07492.2 PK26992.1 PK03477.1_3 PK00702.15 PK25757.2_2 PK12462.1_2 PK08670.1 PK00275.2 PK08478.1 PK00260.1_42 PK29216.1 PK00456.1 PK17256.1 PK02671.1 PK06892.2_2 PK01023.11_3 PK19030.1
PK17243.2 PK08210.1_3 PK27070.1_385 PK02184.1_3 PK17796.1 PK27996.1 PK11554.1 PK07951.1_2 PK00449.1_6 PK20494.1 PK02980.2_3 PK14294.1_3 PK00260.1_82 PK27070.1_407 PK29311.1_3 PK09239.1 PK05561.1 PK18056.1 PK19338.1 PK06229.1 PK06310.2_2 PK04218.1_2 PK00600.2 PK08854.1_3 PK00039.8
PK24845.1_2 PK11274.1_3 PK27283.1 PK02303.2 PK27094.1 PK00260.1_115 PK19949.1_2 PK02189.1 PK03107.3_4 PK25941.1_2 PK17428.1 PK27591.1 PK20401.2_2 PK17978.1 PK06536.1_15 PK00260.1_118 PK22702.1 PK17507.6_2 PK02042.1_4 PK11902.1_2 PK10140.1_2 PK00520.1_2 PK12360.1 PK05659.2 PK23379.1
PK00260.1_69 PK11885.3 PK26234.1_2 PK00275.1_2 PK18532.1 PK12264.2_5 PK27070.1_601 PK08972.1 PK10608.2_2 PK02120.1_2 PK22986.1_5 PK26879.2_2 PK27070.1_602 PK03108.2_3 PK00260.1_97 PK20746.1 PK02840.2_2 PK27222.1_3 PK01239.1 PK03003.1 PK03948.1 PK24196.1 PK01670.1_3 PK00807.2 PK27070.1_555
PK16572.2 PK01434.1 PK11552.1_2 PK22969.1 PK05315.1_2 PK26189.1_2 PK07592.2_4 PK05150.1 PK25867.1_2 PK09862.2_2 PK15545.1_2 PK04042.8 PK01874.1_3 PK10400.1 PK27070.1_264 PK07071.1 PK17502.1_3 PK03105.1_3 PK26939.1_3 PK04642.3_3 PK20670.2 PK21196.1_2 PK07784.1 PK27070.1_126 PK27070.1_14
PK06229.1_2 PK07811.1_2 PK23812.1_2 PK22009.1_2 PK12261.1 PK27070.1_422 PK15962.3 PK01509.1 PK29458.1 PK23531.1 PK03374.3 PK03108.2 PK12516.1 PK27070.1_506 PK27070.1_10 PK13260.1_4 PK27070.1_71 PK27824.1_2 PK17704.1_5 PK27070.1_215 PK18016.1_3 PK21724.1_2 PK12364.1 PK27070.1_418 PK08167.1
PK11121.1 PK00449.1_3 PK05231.1 PK08217.1 PK02233.2 PK21282.1 PK00260.1_93 PK25157.1_2 PK01281.2_2 PK13070.2_2 PK27070.1_236 PK23842.1 PK15484.1 PK21155.1 PK04042.2 PK04068.2_2 PK27070.1_616 PK02184.1_2 PK24784.1 PK00439.1 PK08668.1_2 PK04997.1_3 PK00260.1_68 PK00296.1 PK20210.1
PK06489.1 PK27792.1 PK15197.2_2 PK17557.3 PK11505.2 PK14820.1 PK11243.2 PK13820.3 PK12405.1_3 PK01773.1_3 PK12862.1_2 PK00260.1_130 PK16660.1_2 PK09972.1 PK13762.2_4 PK14797.1 PK20871.1_3 PK20073.1_2 PK23162.1_2 PK05466.1_4 PK07003.1_2 PK21180.1_3 PK06536.1_14 PK00260.1_45 PK23236.1_2
PK02046.1_2 PK20401.1_2 PK17369.1_23 PK20717.5_7 PK16073.1_18 PK07767.1_5 PK17763.1 PK08210.1_2 PK27670.1 PK12978.1_2 PK02358.2_2 PK23838.1 PK13755.1_2 PK05362.1_6 PK03914.1 PK23379.1_2 PK03836.1_3 PK27070.1_486 PK00260.1_3 PK00809.1_3 PK12978.1 PK22969.1_3 PK26374.1 PK12001.1_3 PK11234.1
PK26056.1 PK03230.1_5 PK10083.2_2 PK17476.1_3 PK20133.1_2 PK28221.1_2 PK06270.1_4 PK08269.1 PK00936.2 PK28447.1_5 PK15462.2 PK14556.1_3 PK08617.1 PK14286.1 PK23387.1_2 PK11771.2_4 PK27529.1 PK10545.2_2 PK13637.1_3 PK12603.1 PK25575.1 PK16079.1 PK25785.1 PK01298.2 PK14764.1
PK19714.3 PK27070.1_414 PK16772.14_5 PK00260.1_28 PK07113.1_7 PK28995.1_5 PK16709.1 PK11965.2_2 PK07375.1_5 PK00260.1_112 PK07271.1 PK00260.1_151 PK00043.1_3 PK21309.1 PK09862.1_3 PK00260.1_165 PK13846.1_3 PK14889.1 PK16951.1_5 PK00283.1_5 PK26292.1_2 PK09588.1_2 PK22994.1 PK04243.1_2 PK03450.2
PK27070.1_504 PK17927.1 PK20673.1_2 PK10953.2_2 PK00596.1 PK02313.2 PK03107.6 PK16275.1 PK27955.1 PK26369.1_3 PK09276.1 PK18305.1 PK02677.2_123 PK03182.1 PK19023.1_2 PK11781.2 PK29036.1_4 PK13283.1_3 PK27070.1_170 PK03017.1_2 PK20871.2_2 PK09952.2_3 PK07599.2 PK13566.4 PK09952.2_2
PK17825.1 PK10608.3 PK18781.1_2 PK20973.1 PK24231.1 PK11363.1_4 PK13070.1_2 PK24842.1_2 PK16275.1_2 PK22110.1_2 PK20408.1 PK04708.1 PK23785.1 PK04603.1_2 PK04384.3_3 PK23013.1 PK27955.1_2 PK27070.1_173 PK12910.1_2 PK00600.1_2 PK12405.1_2 PK17592.2_2 PK23908.4 PK09083.1_2 PK27416.2
PK26834.2 PK01656.4 PK13905.2 PK05053.1 PK19359.1_2 PK07549.2 PK00977.3 PK09014.1 PK14650.2_2 PK11852.1_2 PK07014.1_2 PK01638.1 PK00260.1_119 PK00260.1_81 PK11661.1 PK26553.1 PK10545.2 PK20436.1_2 PK06756.1_2 PK02120.1 PK06175.2 PK27070.1_574 PK26349.1 PK14625.1_5 PK27070.1_93
PK01524.1_2 PK06892.1_2 PK20983.1_2 PK25157.1_3 PK15053.1_2 PK20719.1_2 PK01773.2_2 PK11493.3 PK02723.3_2 PK27373.1_3 PK27253.1 PK11552.1 PK22553.1 PK15290.1 PK27070.1_608 PK06048.2 PK23981.1 PK29352.1 PK13684.3_2 PK02496.6 PK00995.2_2 PK25479.1_2 PK24357.1 PK11781.1_2 PK22916.1_2
PK07329.1 PK01252.1 PK08954.1_2 PK12193.2 PK20647.1 PK00260.1_39 PK20366.1 PK04042.6 PK24758.1 PK22986.1_8 PK00971.3 PK00260.1_17 PK10899.1 PK19164.1_3 PK00260.1_117 PK06912.1 PK06703.2 PK02936.1_2 PK16457.1_3 PK15582.2_3 PK21109.1 PK01335.1_3 PK11261.5 PK16079.2 PK04603.1
PK01023.14_151 PK27963.1_3 PK15966.1_2 PK00260.1_21 PK28950.1_2 PK17846.3_2 PK05939.5 PK16757.1_3 PK00260.1_179 PK01023.14_148 PK13864.2_3 PK01383.2 PK22820.1 PK22791.1_2 PK19609.1 PK15809.1 PK11902.2_2 PK08136.1 PK14894.1 PK23924.1_3 PK15910.1 PK01303.2_3 PK26093.1_4 PK02251.1 PK06049.1
PK16299.1_38 PK06401.2 PK00900.1 PK06768.1 PK05088.1 PK17707.2_35 PK27070.1_196 PK01683.1 PK04256.14 PK07542.1_3 PK07951.1_3 PK14513.2 PK09664.3 PK27070.1_534 PK20322.1 PK14581.2_2 PK17943.1 PK07554.1 PK20032.2_6 PK04029.1_3 PK19164.2_3 PK04333.1 PK27070.1_559 PK27070.1_36 PK11289.1
PK10836.8_2 PK00388.1 PK18651.1 PK27070.1_57 PK16105.1 PK17314.2_2 PK02774.1_2 PK17026.2_5 PK00260.1_184 PK06316.1 PK11965.3_2 PK27866.1 PK17888.2 PK14470.2 PK23973.1_3 PK05134.2 PK29488.1 PK02823.1 PK19501.2 PK25757.1_2 PK09812.2 PK03674.1 PK25282.2 PK18263.1 PK16800.1_2
PK01467.1_2 PK06536.1_6 PK19072.1_2 PK12083.1_5 PK29314.1 PK23963.4 PK19501.2_2 PK02042.1_3 PK00136.6 PK17524.2_2 PK09797.1 PK04919.2_2 PK00260.1_95 PK19072.2_2 PK18739.2_2 PK12421.1 PK24577.1
